tRNA modification in Candidatus Nanogingivalaceae bacterium

Genome GCA_015257785.3 (Other_Bacteria); 17 of 67 orthologous groups present.

- DusA, tRNA-dihydrouridine synthase (COG0042; EC 1.3.1.91): HXK95_001395 (QWB91853.1, 336 aa)
  (1) 5,6-dihydrouridine(20) in tRNA + NADP(+) = uridine(20) in tRNA + NADPH + H(+). (2) 5,6-dihydrouridine(20) in tRNA + NAD(+) = uridine(20) in tRNA + NADH + H(+)
- MiaA, tRNA A37 N6-isopentenylltransferase MiaA (COG0324; EC 2.5.1.75): HXK95_000495 (QWB91684.1, 290 aa)
  adenosine(37) in tRNA + dimethylallyl diphosphate = N(6)-dimethylallyladenosine(37) in tRNA + diphosphate
- TsaB, tRNA A37 threonylcarbamoyladenosine modification protein TsaB (COG1214): HXK95_002925 (QWB91503.1, 128 aa)
- TsaD, tRNA A37 threonylcarbamoyltransferase TsaD (COG0533; EC 2.3.1.234): HXK95_000255 (QWB91642.1, 362 aa)
  L-threonylcarbamoyladenylate + adenosine(37) in tRNA = N(6)-L-threonylcarbamoyladenosine(37) in tRNA + AMP + H(+)
- TsaE, tRNA A37 threonylcarbamoyladenosine biosynthesis protein TsaE (COG0802): HXK95_002930 (QWB91504.1, 142 aa)
- Trm11, tRNA G10 N-methylase Trm11 (COG1041; EC 2.1.1.214): HXK95_001085 (QWB91791.1, 408 aa)
  guanosine(10) in tRNA + S-adenosyl-L-methionine = N(2)-methylguanosine(10) in tRNA + S-adenosyl-L-homocysteine + H(+)
- TrmB, tRNA G46 N7-methylase TrmB (COG0220; EC 2.1.1.33): HXK95_003170 (QWB91545.1, 218 aa)
  guanosine(46) in tRNA + S-adenosyl-L-methionine = N(7)-methylguanosine(46) in tRNA + S-adenosyl-L-homocysteine
- TrmD, tRNA G37 N-methylase TrmD (COG0336; EC 2.1.1.228): HXK95_002880 (QWB91497.1, 213 aa)
  guanosine(37) in tRNA + S-adenosyl-L-methionine = N(1)-methylguanosine(37) in tRNA + S-adenosyl-L-homocysteine + H(+)
- MnmA, tRNA U34 2-thiouridine synthase MnmA/TrmU, contains the PP-loop ATPase domain (COG0482; EC 2.8.1.13): HXK95_001585 (QWB91888.1, 369 aa)
  S-sulfanyl-L-cysteinyl-[protein] + uridine(34) in tRNA + AH2 + ATP = 2-thiouridine(34) in tRNA + L-cysteinyl-[protein] + A + AMP + diphosphate + H(+)
- QueA, S-adenosylmethionine:tRNA-ribosyltransferase-isomerase (queuine synthetase) (COG0809; EC 2.4.99.17): HXK95_001840 (QWB91305.1, 375 aa)
  7-aminomethyl-7-carbaguanosine(34) in tRNA + S-adenosyl-L-methionine = epoxyqueuosine(34) in tRNA + adenine + L-methionine + 2 H(+)
- SpoU, tRNA G18 (ribose-2'-O)-methylase SpoU (COG0566; EC 2.1.1.34): HXK95_001045 (QWB91783.1, 267 aa), HXK95_002010 (QWB91338.1, 191 aa), HXK95_002310 (QWB91398.1, 185 aa)
  guanosine(18) in tRNA + S-adenosyl-L-methionine = 2'-O-methylguanosine(18) in tRNA + S-adenosyl-L-homocysteine + H(+)
- RluF, tRNA(Tyr)-35 pseudouridylate synthase RluF (COG1187): HXK95_001240 (QWB91822.1, 230 aa)
- Tgt, Queuine/archaeosine tRNA-ribosyltransferase (COG0343; EC 2.4.2.29): HXK95_001515 (QWB91874.1, 423 aa)
  7-aminomethyl-7-carbaguanine + guanosine(34) in tRNA = 7-aminomethyl-7-carbaguanosine(34) in tRNA + guanine
- TilS, tRNA(Ile)-lysidine synthase TilS/MesJ or tRNA-C32 2-thiocytidine synthase TtcA (COG0037; EC 6.3.4.19;EC 2.8.1.-): HXK95_003375 (QWB91585.1, 291 aa)
  cytidine(34) in tRNA(Ile2) + L-lysine + ATP = lysidine(34) in tRNA(Ile2) + AMP + diphosphate + H(+)
- TrmA, tRNA/tmRNA/rRNA uracil-C5-methylase, TrmA/RlmC/RlmD family (COG2265; EC 2.1.1.35;EC 2.1.1.189;EC 2.1.1.190): HXK95_001305 (QWB91835.1, 438 aa)
  uridine(54) in tRNA + S-adenosyl-L-methionine = 5-methyluridine(54) in tRNA + S-adenosyl-L-homocysteine + H(+); uridine(747) in 23S rRNA + S-adenosyl-L-methionine = 5-methyluridine(747) in 23S rRNA + S-adenosyl-L-homocysteine + H(+); uridine(1939) in 23S rRNA + S-adenosyl-L-methionine = 5-methyluridine(1939) in 23S rRNA + S-adenosyl-L-homocysteine + H(+)
- TapT, tRNA-U47 aminocarboxypropyltransferase TapT (COG1187; EC:2.5.1.25): HXK95_001240 (QWB91822.1, 230 aa)
  a uridine in tRNA + S-adenosyl-L-methionine = a 3-[(3S)-3-amino-3-carboxypropyl]uridine in tRNA + S-methyl-5'-thioadenosine + H(+)
- TruB, tRNA-U55 pseudouridine synthase TruB (COG0130; EC 5.4.99.25): HXK95_000280 (QWB91647.1, 226 aa)
  uridine(55) in tRNA = pseudouridine(55) in tRNA
Not found in this genome: MiaB (COG0621), MiaE (COG4445), TsaC (COG0009), TcdA (COG1179), Bud32 (COG3642), Pcc1 (COG2892), MnmC (COG4121), MnmE (COG0486), MnmG (COG0445), PcnB (COG0617), QueC (COG0603), QueD (COG0720), QueE (COG0602), QueFC (COG0780), QueG (COG1600), CCA1 (COG1746), Cgi121 (COG1617), Gcd14 (COG2519), Pus10 (COG1258), SEN2 (COG1676), SelU (COG2603), TadA (COG0590), Tan1 (COG1818), Thg1 (COG4021), TiaS (COG1571), TmcA (COG1444), TmcAL (COG1323), Trl1 (COG5324), Trm4 (COG0144), Trm5 (COG2520), Trm7 (COG0293), TrmFO (COG1206), TrmJ (COG0565), Dcm (COG0270), CmoB (COG0500), CmoM (COG2227), TrmK (COG2384), TrmL (COG0219), TrmN6 (COG4123), TrmO (COG1720), TrmR (COG4122), TrmY (COG1901), Trm1 (COG1867), Trm10 (COG2419), Trm14 (COG0116), TruA (COG0101), TruD (COG0585), Tyw1 (COG0731), Tyw3 (COG1590),  (COG2117)
